Organism: Saccharicrinis fermentans DSM 9555 = JCM 21142. Proteins placed by automatic annotation (unreviewed entries).

Sub-pathway: iminoaspartate from L-aspartate (oxidase route)
Step 1 of 1: L-aspartate oxidase (EC 1.4.3.16). Genes: JCM21142_83153 (W7Y858)
  L-aspartate + O2 = iminosuccinate + H2O2 [RHEA:25876]

Sub-pathway: nicotinate D-ribonucleotide from quinolinate
Step 1 of 1: nicotinate-nucleotide diphosphorylase (carboxylating) (EC 2.4.2.19). Genes: JCM21142_109 (W7YAW3)
  nicotinate beta-D-ribonucleotide + CO2 + diphosphate = quinolinate + 5-phospho-alpha-D-ribose 1-diphosphate + 2 H(+) [RHEA:12733]

Sub-pathway: deamido-NAD(+) from nicotinate D-ribonucleotide
Step 1 of 1: nicotinate-nucleotide adenylyltransferase (EC 2.7.7.18). Genes: nadD (JCM21142_83267, W7YAH4)
  nicotinate beta-D-ribonucleotide + ATP + H(+) = deamido-NAD(+) + diphosphate [RHEA:22860]

Sub-pathway: NAD(+) from deamido-NAD(+) (L-Gln route)
Step 1 of 1: NAD(+) synthase (glutamine-hydrolyzing) (EC 6.3.5.1). Genes: nadE (JCM21142_31199, W7YDL4)
  deamido-NAD(+) + L-glutamine + ATP + H2O = L-glutamate + AMP + diphosphate + NAD(+) + H(+) [RHEA:24384]

Sub-pathway: NAD(+) from deamido-NAD(+) (ammonia route)
Step 1 of 1: NAD(+) synthase (EC 6.3.1.5). Genes: nadE (JCM21142_41954, W7YFR1)
  deamido-NAD(+) + NH4(+) + ATP = AMP + diphosphate + NAD(+) + H(+) [RHEA:21188]

Not placed at a step:
Other members. Genes: JCM21142_418 (W7YBJ1)

Pathway: NAD(+) biosynthesis (cofactor biosynthesis) in Saccharicrinis fermentans DSM 9555 = JCM 21142.
